EMBL GEMs Micromonospora auratinigra DSM 44815: Transport, Inner Membrane
Organism: Micromonospora auratinigra DSM 44815
122 reactions and 70 genes.
The model file names no subsystems; reactions are grouped by the subsystem or pathway that their identifiers have in BiGG, VMH, KEGG or MetaCyc, so a group may be only a fragment of its pathway.

reaction | equation | compartment | EC | gene rule | PMID
12DGR120tipp: 1,2 diacylglycerol transport via flipping (periplasm to cytoplasm, n-C12:0) | 1,2-Diacyl-sn-glycerol (didodecanoyl, n-C12:0) [periplasm] -> 1,2-Diacyl-sn-glycerol (didodecanoyl, n-C12:0) [cytosol] | several | - | - | -
12DGR140tipp: 1,2 diacylglycerol transport via flipping (periplasm to cytoplasm, n-C14:0) | 1,2-Diacyl-sn-glycerol (ditetradecanoyl, n-C14:0) [periplasm] -> 1,2-Diacyl-sn-glycerol (ditetradecanoyl, n-C14:0) [cytosol] | several | - | - | -
12DGR141tipp: 1,2 diacylglycerol transport via flipping (periplasm to cytoplasm, n-C14:1) | 1,2-Diacyl-sn-glycerol (ditetradec-7-enoyl, n-C14:1) [periplasm] -> 1,2-Diacyl-sn-glycerol (ditetradec-7-enoyl, n-C14:1) [cytosol] | several | - | - | -
12DGR160tipp: 1,2 diacylglycerol transport via flipping (periplasm to cytoplasm, n-C16:0) | 1,2-Diacyl-sn-glycerol (dihexadecanoyl, n-C16:0) [periplasm] -> 1,2-Diacyl-sn-glycerol (dihexadecanoyl, n-C16:0) [cytosol] | several | - | - | -
12DGR180tipp: 1,2 diacylglycerol transport via flipping (periplasm to cytoplasm, n-C18:0) | 1,2-Diacyl-sn-glycerol (dioctadecanoyl, n-C18:0) [periplasm] -> 1,2-Diacyl-sn-glycerol (dioctadecanoyl, n-C18:0) [cytosol] | several | - | - | -
12DGR181tipp: 1,2 diacylglycerol transport via flipping (periplasm to cytoplasm, n-C18:1) | 1,2-Diacyl-sn-glycerol (dioctadec-11-enoyl, n-C18:1) [periplasm] -> 1,2-Diacyl-sn-glycerol (dioctadec-11-enoyl, n-C18:1) [cytosol] | several | - | - | -
2AGPE140tipp: 2-Acyl-sn-glycero-3-phosphoethanolamine (n-C14:0) transporter via facilitated diffusion (periplasm) | 2-Acyl-sn-glycero-3-phosphoethanolamine (n-C14:0) [periplasm] -> 2-Acyl-sn-glycero-3-phosphoethanolamine (n-C14:0) [cytosol] | several | - | - | -
2AGPE141tipp: 2-Acyl-sn-glycero-3-phosphoethanolamine (n-C14:1) transporter via facilitated diffusion (periplasm) | 2-Acyl-sn-glycero-3-phosphoethanolamine (n-C14:1) [periplasm] -> 2-Acyl-sn-glycero-3-phosphoethanolamine (n-C14:1) [cytosol] | several | - | - | -
2AGPE160tipp: 2-Acyl-sn-glycero-3-phosphoethanolamine (n-C16:0) transporter via facilitated diffusion (periplasm) | 2-Acyl-sn-glycero-3-phosphoethanolamine (n-C16:0) [periplasm] -> 2-Acyl-sn-glycero-3-phosphoethanolamine (n-C16:0) [cytosol] | several | - | - | -
2AGPE161tipp: 2-Acyl-sn-glycero-3-phosphoethanolamine (n-C16:1) transporter via facilitated diffusion (periplasm) | 2-Acyl-sn-glycero-3-phosphoethanolamine (n-C16:1) [periplasm] -> 2-Acyl-sn-glycero-3-phosphoethanolamine (n-C16:1) [cytosol] | several | - | - | -
2AGPE180tipp: 2-Acyl-sn-glycero-3-phosphoethanolamine (n-C18:0) transporter via facilitated diffusion (periplasm) | 2-Acyl-sn-glycero-3-phosphoethanolamine (n-C18:0) [periplasm] -> 2-Acyl-sn-glycero-3-phosphoethanolamine (n-C18:0) [cytosol] | several | - | - | -
2AGPE181tipp: 2-Acyl-sn-glycero-3-phosphoethanolamine (n-C18:1) transporter via facilitated diffusion (periplasm) | 2-Acyl-sn-glycero-3-phosphoethanolamine (n-C18:1) [periplasm] -> 2-Acyl-sn-glycero-3-phosphoethanolamine (n-C18:1) [cytosol] | several | - | - | -
2AGPG120tipp: 2-Acyl-sn-glycero-3-phosphoglycerol (n-C12:0) transporter via facilitated diffusion (periplasm) | 2-Acyl-sn-glycero-3-phosphoglycerol (n-C12:0) [periplasm] -> 2-Acyl-sn-glycero-3-phosphoglycerol (n-C12:0) [cytosol] | several | - | - | -
2AGPG140tipp: 2-Acyl-sn-glycero-3-phosphoglycerol (n-C14:0) transporter via facilitated diffusion (periplasm) | 2-Acyl-sn-glycero-3-phosphoglycerol (n-C14:0) [periplasm] -> 2-Acyl-sn-glycero-3-phosphoglycerol (n-C14:0) [cytosol] | several | - | - | -
2AGPG141tipp: 2-Acyl-sn-glycero-3-phosphoglycerol (n-C14:1) transporter via facilitated diffusion (periplasm) | 2-Acyl-sn-glycero-3-phosphoglycerol (n-C14:1) [periplasm] -> 2-Acyl-sn-glycero-3-phosphoglycerol (n-C14:1) [cytosol] | several | - | - | -
2AGPG160tipp: 2-Acyl-sn-glycero-3-phosphoglycerol (n-C16:0) transporter via facilitated diffusion (periplasm) | 2-Acyl-sn-glycero-3-phosphoglycerol (n-C16:0) [periplasm] -> 2-Acyl-sn-glycero-3-phosphoglycerol (n-C16:0) [cytosol] | several | - | - | -
2AGPG161tipp: 2-Acyl-sn-glycero-3-phosphoglycerol (n-C16:1) transporter via facilitated diffusion (periplasm) | 2-Acyl-sn-glycero-3-phosphoglycerol (n-C16:1) [periplasm] -> 2-Acyl-sn-glycero-3-phosphoglycerol (n-C16:1) [cytosol] | several | - | - | -
2AGPG180tipp: 2-Acyl-sn-glycero-3-phosphoglycerol (n-C18:0) transporter via facilitated diffusion (periplasm) | 2-Acyl-sn-glycero-3-phosphoglycerol (n-C18:0) [periplasm] -> 2-Acyl-sn-glycero-3-phosphoglycerol (n-C18:0) [cytosol] | several | - | - | -
2AGPG181tipp: 2-Acyl-sn-glycero-3-phosphoglycerol (n-C18:1) transporter via facilitated diffusion (periplasm) | 2-Acyl-sn-glycero-3-phosphoglycerol (n-C18:1) [periplasm] -> 2-Acyl-sn-glycero-3-phosphoglycerol (n-C18:1) [cytosol] | several | - | - | -
3_4DHBZ1t_pp: 3,4DHBZ1t LPAREN pp RPAREN | H+ [periplasm] + 3,4-Dihydroxybenzoate [periplasm] <-> H+ [cytosol] + 3,4-Dihydroxybenzoate [cytosol] | several | - | - | -
4HBALDt2pp: 4-hydroxybenzoaldehyde transport in via proton symport  (periplasm) | H+ [periplasm] + 4-Hydroxybenzaldehyde [periplasm] -> H+ [cytosol] + 4-Hydroxybenzaldehyde [cytosol] | several | - | - | -
4HOXPACt2pp: 4 hydroxyphenylacetate transport in via proton symport periplasm | H+ [periplasm] + 4-Hydroxyphenylacetate [periplasm] -> H+ [cytosol] + 4-Hydroxyphenylacetate [cytosol] | several | - | WP_091661058.1 | -
ACt2rpp: Acetate reversible transport via proton symport (periplasm) | Acetate [periplasm] + H+ [periplasm] <-> Acetate [cytosol] + H+ [cytosol] | several | - | WP_091667333.1 | -
ACt4pp: Na+/Acetate symport (periplasm) | Acetate [periplasm] + Sodium [periplasm] <-> Acetate [cytosol] + Sodium [cytosol] | several | - | WP_091667333.1 | -
ADNt2pp: Adenosine transport in via proton symport (periplasm) | Adenosine [periplasm] + H+ [periplasm] <-> Adenosine [cytosol] + H+ [cytosol] | several | - | - | -
ALAALAabcpp: D-alanyl-D-alanine (DalaDala) transport via ABC system (periplasm) | ATP [cytosol] + H2O [cytosol] + D-Alanyl-D-alanine [periplasm] -> ADP [cytosol] + D-Alanyl-D-alanine [cytosol] + H+ [cytosol] + Phosphate [cytosol] | several | - | (WP_091659740.1 and WP_091665930.1 and WP_091665964.1 and WP_091667150.1 and WP_091667153.1) or (WP_091665930.1 and WP_091665964.1 and WP_091667147.1 and WP_091667150.1 and WP_091667153.1) or (WP_091665964.1 and WP_091665966.1 and WP_091667147.1 and WP_091667150.1 and WP_091667153.1) | -
ARBt3ipp: L-arabinose transport via proton antiport (periplasm) | L-Arabinose [cytosol] + H+ [periplasm] -> H+ [cytosol] + L-Arabinose [periplasm] | several | - | WP_091661030.1 | -
BUTSO3abcpp: Butanesulfonate transport via ABC system (periplasm) | ATP [cytosol] + H2O [cytosol] + Butanesulfonate [periplasm] -> ADP [cytosol] + Butanesulfonate [cytosol] + H+ [cytosol] + Phosphate [cytosol] | several | - | WP_091665745.1 and WP_091665749.1 and WP_091666141.1 | -
BUTt2rpp: Butyrate transport via proton symport, reversible (periplasm) | Butyrate (n-C4:0) [periplasm] + H+ [periplasm] <-> Butyrate (n-C4:0) [cytosol] + H+ [cytosol] | several | - | WP_091667333.1 | -
BUTt4pp: Butyrate transport via sodium symport (periplasm) | Butyrate (n-C4:0) [periplasm] + Sodium [periplasm] -> Butyrate (n-C4:0) [cytosol] + Sodium [cytosol] | several | - | WP_091667333.1 | -
BZALt2pp: Benzaldehyde transport in via proton symport (periplasm) | H+ [periplasm] + Benzaldehyde [periplasm] -> H+ [cytosol] + Benzaldehyde [cytosol] | several | - | - | -
CELBpts: Cellobiose transport via PEPPyr PTS | Phosphoenolpyruvate [cytosol] + Cellobiose [extracellular space] -> Pyruvate [cytosol] + 6pgg c [cytosol] | several | - | - | -
PYRt2rpp: Pyruvate reversible transport via proton symport (periplasm) | H+ [periplasm] + Pyruvate [periplasm] <-> H+ [cytosol] + Pyruvate [cytosol] | several | - | WP_091667333.1 | -
CGLYabcpp: L-Cysteinylglycine (Cys-Gly) transport via ABC system (periplasm) | ATP [cytosol] + H2O [cytosol] + Cys-Gly [periplasm] -> ADP [cytosol] + Cys-Gly [cytosol] + H+ [cytosol] + Phosphate [cytosol] | several | - | (WP_091659740.1 and WP_091665930.1 and WP_091665964.1 and WP_091667150.1 and WP_091667153.1) or (WP_091665930.1 and WP_091665964.1 and WP_091667147.1 and WP_091667150.1 and WP_091667153.1) or (WP_091665964.1 and WP_091665966.1 and WP_091667147.1 and WP_091667150.1 and WP_091667153.1) | -
CUabcpp: Copper transport via ABC system (periplasm) | ATP [cytosol] + H2O [cytosol] + Cu2+ [periplasm] -> ADP [cytosol] + Cu2+ [cytosol] + H+ [cytosol] + Phosphate [cytosol] | several | 3.6.3.4 | WP_091664815.1 and WP_091664818.1 and WP_091664820.1 | -
CYTDt2pp: Cytidine transport in via proton symport (periplasm) | Cytidine [periplasm] + H+ [periplasm] <-> Cytidine [cytosol] + H+ [cytosol] | several | - | - | -
DALAt2pp: D-alanine transport in via proton symport (periplasm) | D-Alanine [periplasm] + H+ [periplasm] -> D-Alanine [cytosol] + H+ [cytosol] | several | - | - | -
DARBt3ipp: D-arabinose transport via proton antiport (periplasm) | H+ [periplasm] + D Arabinose [cytosol] -> H+ [cytosol] + D Arabinose [periplasm] | several | - | WP_091657888.1 or WP_091661030.1 | -
ETHSO3abcpp: Ethanesulfonate transport via ABC system (periplasm) | ATP [cytosol] + H2O [cytosol] + Ethanesulfonate [periplasm] -> ADP [cytosol] + Ethanesulfonate [cytosol] + H+ [cytosol] + Phosphate [cytosol] | several | - | (WP_091661322.1 and WP_091661325.1 and WP_091661328.1) or (WP_091665745.1 and WP_091665749.1 and WP_091666141.1) | -
FACOAL40t2pp: Fatty-acid--CoA ligase (butanoate transport via vectoral Co-A coupling) | ATP [cytosol] + Coenzyme A [cytosol] + Butyrate (n-C4:0) [periplasm] + H+ [periplasm] -> AMP [cytosol] + Butanoyl-CoA [cytosol] + H+ [cytosol] + Diphosphate [cytosol] | several | - | WP_091655997.1 | -
FEENTER2tpp: Enterochelin transport2 via ABC system periplasm | ATP [cytosol] + Enterochelin [cytosol] + H2O [cytosol] -> ADP [cytosol] + H+ [cytosol] + Phosphate [cytosol] + Enterochelin [periplasm] | several | - | WP_091665885.1 | -
FEENTERtpp: Enterochelin transport (secretion) | Enterochelin [cytosol] + H+ [periplasm] -> H+ [cytosol] + Enterochelin [periplasm] | several | - | WP_091669162.1 or WP_091672460.1 | -
G3PCabcpp: Sn-glycerol-3-phosphocholine transport via ABC system (periplasm) | ATP [cytosol] + H2O [cytosol] + Sn-Glycero-3-phosphocholine [periplasm] -> ADP [cytosol] + Sn-Glycero-3-phosphocholine [cytosol] + H+ [cytosol] + Phosphate [cytosol] | several | - | WP_091662899.1 and WP_091666435.1 and WP_091669211.1 and WP_091673626.1 | -
G3PEabcpp: Sn-glycerol-3-phosphoethanolamine transport via ABC system (periplasm) | ATP [cytosol] + H2O [cytosol] + Sn-Glycero-3-phosphoethanolamine [periplasm] -> ADP [cytosol] + Sn-Glycero-3-phosphoethanolamine [cytosol] + H+ [cytosol] + Phosphate [cytosol] | several | - | WP_091662899.1 and WP_091666435.1 and WP_091669211.1 and WP_091673626.1 | -
G3PGabcpp: Sn-glycerol-3-phosphoglycerol transport via ABC system (periplasm) | ATP [cytosol] + H2O [cytosol] + Glycerophosphoglycerol [periplasm] -> ADP [cytosol] + Glycerophosphoglycerol [cytosol] + H+ [cytosol] + Phosphate [cytosol] | several | - | WP_091662899.1 and WP_091666435.1 and WP_091669211.1 and WP_091673626.1 | -
GALabcpp: D-galactose transport via ABC system (periplasm) | ATP [cytosol] + H2O [cytosol] + D-Galactose [periplasm] -> ADP [cytosol] + D-Galactose [cytosol] + H+ [cytosol] + Phosphate [cytosol] | several | 3.6.3.17 | (WP_091662316.1 and WP_091669930.1 and WP_091672789.1) or (WP_091662310.1 and WP_091662313.1 and WP_091662316.1 and WP_091672789.1) | -
GLCabcpp: D-glucose transport via ABC system (periplasm) | ATP [cytosol] + H2O [cytosol] + D-Glucose [periplasm] -> ADP [cytosol] + D-Glucose [cytosol] + H+ [cytosol] + Phosphate [cytosol] | several | 3.6.3.17 | WP_091655800.1 and WP_091658520.1 and WP_091662929.1 and WP_091669211.1 | -
GLCNt2rpp: D-gluconate transport via proton symport, reversible (periplasm) | D-Gluconate [periplasm] + H+ [periplasm] <-> D-Gluconate [cytosol] + H+ [cytosol] | several | - | WP_091670935.1 | -
GLYC3Pabcpp: Sn-Glycerol 3-phosphate transport via ABC system (periplasm) | ATP [cytosol] + H2O [cytosol] + Glycerol 3-phosphate [periplasm] -> ADP [cytosol] + Glycerol 3-phosphate [cytosol] + H+ [cytosol] + Phosphate [cytosol] | several | 3.6.3.20 | WP_091662899.1 and WP_091666435.1 and WP_091669211.1 and WP_091673626.1 | -
GLYCLTt2rpp: Glycolate transport via proton symport, reversible (periplasm) | Glycolate [periplasm] + H+ [periplasm] <-> Glycolate [cytosol] + H+ [cytosol] | several | - | WP_091662654.1 | -
GLYCtpp: Glycerol transport via channel (periplasm) | Glycerol [cytosol] <-> Glycerol [periplasm] | several | - | WP_091671905.1 (can also be spontaneous) | -
GSNt2pp: Guanosine transport in via proton symport (periplasm) | Guanosine [periplasm] + H+ [periplasm] -> Guanosine [cytosol] + H+ [cytosol] | several | - | - | -
H2Otpp: H2O transport via diffusion (periplasm) | H2O [periplasm] <-> H2O [cytosol] | several | - | WP_091671196.1 (can also be spontaneous) | -
H2St1pp: H2s transport (periplasm) | Hydrogen sulfide [cytosol] -> Hydrogen sulfide [periplasm] | several | - | none (spontaneous) | -
HEXt2rpp: Hexanoate transport via proton symport, reversible (periplasm) | H+ [periplasm] + Hexanoate (n-C6:0) [periplasm] <-> H+ [cytosol] + Hexanoate (n-C6:0) [cytosol] | several | - | - | -
HISabcpp: L-histidine transport via ABC system (periplasm) | ATP [cytosol] + H2O [cytosol] + L-Histidine [periplasm] -> ADP [cytosol] + H+ [cytosol] + L-Histidine [cytosol] + Phosphate [cytosol] | several | 3.6.3.21 | WP_091669285.1 and WP_091669287.1 | -
HISt2rpp: L-histidine reversible transport via proton symport (periplasm) | H+ [periplasm] + L-Histidine [periplasm] <-> H+ [cytosol] + L-Histidine [cytosol] | several | - | - | -
ILEabcpp: L-isoleucine transport via ABC system (periplasm) | ATP [cytosol] + H2O [cytosol] + L-Isoleucine [periplasm] -> ADP [cytosol] + H+ [cytosol] + L-Isoleucine [cytosol] + Phosphate [cytosol] | several | - | (WP_091656514.1 and WP_091656519.1 and WP_091663517.1 and WP_091663526.1 and WP_091672864.1) or (WP_091656514.1 and WP_091656519.1 and WP_091663517.1 and WP_091666375.1 and WP_091672864.1) or (WP_091656514.1 and WP_091663517.1 and WP_091663522.1 and WP_091666375.1 and WP_091672864.1) | -
INSt2pp: Inosine transport in via proton symport (periplasm) | H+ [periplasm] + Inosine [periplasm] <-> H+ [cytosol] + Inosine [cytosol] | several | - | - | -
ISETACabcpp: Isethionate transport via ABC system (periplasm) | ATP [cytosol] + H2O [cytosol] + Isethionic acid [periplasm] -> ADP [cytosol] + H+ [cytosol] + Isethionic acid [cytosol] + Phosphate [cytosol] | several | - | (WP_091661322.1 and WP_091661325.1 and WP_091661328.1) or (WP_091665745.1 and WP_091665749.1 and WP_091666141.1) | -
LCTSt3ipp: Lactose transport via proton aniport (periplasm) | Lactose [cytosol] + H+ [periplasm] -> H+ [cytosol] + Lactose [periplasm] | several | - | WP_091661030.1 or WP_091662178.1 | -
LEUabcpp: L-leucine transport via ABC system (periplasm) | ATP [cytosol] + H2O [cytosol] + L-Leucine [periplasm] -> ADP [cytosol] + H+ [cytosol] + L-Leucine [cytosol] + Phosphate [cytosol] | several | - | (WP_091656514.1 and WP_091656519.1 and WP_091663517.1 and WP_091672864.1) or (WP_091656514.1 and WP_091656519.1 and WP_091663517.1 and WP_091663526.1 and WP_091672864.1) or (WP_091656514.1 and WP_091656519.1 and WP_091663517.1 and WP_091666375.1 and WP_091672864.1) or (WP_091656514.1 and WP_091663517.1 and WP_091663522.1 and WP_091666375.1 and WP_091672864.1) | -
LEUt2rpp: L-leucine reversible transport via proton symport (periplasm) | H+ [periplasm] + L-Leucine [periplasm] <-> H+ [cytosol] + L-Leucine [cytosol] | several | - | - | -
MSO3abcpp: Methanesulfonate transport via ABC system (periplasm) | ATP [cytosol] + H2O [cytosol] + Methanesulfonate [periplasm] -> ADP [cytosol] + H+ [cytosol] + Methanesulfonate [cytosol] + Phosphate [cytosol] | several | - | (WP_091661322.1 and WP_091661325.1 and WP_091661328.1) or (WP_091665745.1 and WP_091665749.1 and WP_091666141.1) | -
PA120abcpp: Phosphatidate transport via ABC system (n-C12:0, periplasm) | ATP [cytosol] + H2O [cytosol] + 1,2-didodecanoyl-sn-glycerol 3-phosphate [cytosol] -> ADP [cytosol] + H+ [cytosol] + Phosphate [cytosol] + 1,2-didodecanoyl-sn-glycerol 3-phosphate [periplasm] | several | - | WP_091661261.1 or WP_091672848.1 or WP_091673478.1 | -
PA140abcpp: Phosphatidate transport via ABC system (n-C14:0, periplasm) | ATP [cytosol] + H2O [cytosol] + 1,2-ditetradecanoyl-sn-glycerol 3-phosphate [cytosol] -> ADP [cytosol] + H+ [cytosol] + Phosphate [cytosol] + 1,2-ditetradecanoyl-sn-glycerol 3-phosphate [periplasm] | several | - | WP_091661261.1 or WP_091672848.1 or WP_091673478.1 | -
PA141abcpp: Phosphatidate transport via ABC system (n-C14:1, periplasm) | ATP [cytosol] + H2O [cytosol] + 1,2-ditetradec-7-enoyl-sn-glycerol 3-phosphate [cytosol] -> ADP [cytosol] + H+ [cytosol] + Phosphate [cytosol] + 1,2-ditetradec-7-enoyl-sn-glycerol 3-phosphate [periplasm] | several | - | WP_091661261.1 or WP_091672848.1 or WP_091673478.1 | -
PA161abcpp: Phosphatidate transport via ABC system (n-C16:1, periplasm) | ATP [cytosol] + H2O [cytosol] + 1,2-dihexadec-9-enoyl-sn-glycerol 3-phosphate [cytosol] -> ADP [cytosol] + H+ [cytosol] + Phosphate [cytosol] + 1,2-dihexadec-9-enoyl-sn-glycerol 3-phosphate [periplasm] | several | - | WP_091661261.1 or WP_091672848.1 or WP_091673478.1 | -
PA180abcpp: Phosphatidate transport via ABC system (n-C18:0, periplasm) | ATP [cytosol] + H2O [cytosol] + 1,2-dioctadecanoyl-sn-glycerol 3-phosphate [cytosol] -> ADP [cytosol] + H+ [cytosol] + Phosphate [cytosol] + 1,2-dioctadecanoyl-sn-glycerol 3-phosphate [periplasm] | several | - | WP_091661261.1 or WP_091672848.1 or WP_091673478.1 | -
PA181abcpp: Phosphatidate transport via ABC system (n-C18:1, periplasm) | ATP [cytosol] + H2O [cytosol] + 1,2-dioctadec-11-enoyl-sn-glycerol 3-phosphate [cytosol] -> ADP [cytosol] + H+ [cytosol] + Phosphate [cytosol] + 1,2-dioctadec-11-enoyl-sn-glycerol 3-phosphate [periplasm] | several | - | WP_091661261.1 or WP_091672848.1 or WP_091673478.1 | -
PACt3: Phenylacetic acid transport via sodium symport MSF | Sodium [periplasm] + Phenylacetic acid [periplasm] <-> Sodium [cytosol] + Phenylacetic acid [cytosol] | several | - | - | -
PE120abcpp: Phosphatidylethanolamine transport via ABC system (n-C12:0, periplasm) | ATP [cytosol] + H2O [cytosol] + Phosphatidylethanolamine (didodecanoyl, n-C12:0) [cytosol] -> ADP [cytosol] + H+ [cytosol] + Phosphate [cytosol] + Phosphatidylethanolamine (didodecanoyl, n-C12:0) [periplasm] | several | - | WP_091661261.1 or WP_091665883.1 or WP_091672848.1 or WP_091673478.1 | -
PE140abcpp: Phosphatidylethanolamine transport via ABC system (n-C14:0, periplasm) | ATP [cytosol] + H2O [cytosol] + Phosphatidylethanolamine (ditetradecanoyl, n-C14:0) [cytosol] -> ADP [cytosol] + H+ [cytosol] + Phosphate [cytosol] + Phosphatidylethanolamine (ditetradecanoyl, n-C14:0) [periplasm] | several | - | WP_091661261.1 or WP_091672848.1 or WP_091673478.1 | -
PE141abcpp: Phosphatidylethanolamine transport via ABC system (n-C14:1, periplasm) | ATP [cytosol] + H2O [cytosol] + Phosphatidylethanolamine (ditetradec-7-enoyl, n-C14:1) [cytosol] -> ADP [cytosol] + H+ [cytosol] + Phosphate [cytosol] + Phosphatidylethanolamine (ditetradec-7-enoyl, n-C14:1) [periplasm] | several | - | WP_091661261.1 or WP_091672848.1 or WP_091673478.1 | -
PE160abcpp: Phosphatidylethanolamine transport via ABC system (n-C16:0, periplasm) | ATP [cytosol] + H2O [cytosol] + Phosphatidylethanolamine (dihexadecanoyl, n-C16:0) [cytosol] -> ADP [cytosol] + H+ [cytosol] + Phosphate [cytosol] + Phosphatidylethanolamine (dihexadecanoyl, n-C16:0) [periplasm] | several | - | WP_091661261.1 or WP_091665883.1 or WP_091672848.1 or WP_091673478.1 | -
PE161abcpp: Phosphatidylethanolamine transport via ABC system (n-C16:1, periplasm) | ATP [cytosol] + H2O [cytosol] + Phosphatidylethanolamine (dihexadec-9enoyl, n-C16:1) [cytosol] -> ADP [cytosol] + H+ [cytosol] + Phosphate [cytosol] + Phosphatidylethanolamine (dihexadec-9enoyl, n-C16:1) [periplasm] | several | - | WP_091661261.1 or WP_091665883.1 or WP_091672848.1 or WP_091673478.1 | -
PE180abcpp: Phosphatidylethanolamine transport via ABC system (n-C18:0, periplasm) | ATP [cytosol] + H2O [cytosol] + Phosphatidylethanolamine (dioctadecanoyl, n-C18:0) [cytosol] -> ADP [cytosol] + H+ [cytosol] + Phosphate [cytosol] + Phosphatidylethanolamine (dioctadecanoyl, n-C18:0) [periplasm] | several | - | WP_091661261.1 or WP_091665883.1 or WP_091672848.1 or WP_091673478.1 | -
PE181abcpp: Phosphatidylethanolamine transport via ABC system (n-C18:1, periplasm) | ATP [cytosol] + H2O [cytosol] + Phosphatidylethanolamine (dioctadec-11-enoyl, n-C18:1) [cytosol] -> ADP [cytosol] + H+ [cytosol] + Phosphate [cytosol] + Phosphatidylethanolamine (dioctadec-11-enoyl, n-C18:1) [periplasm] | several | - | WP_091661261.1 or WP_091665883.1 or WP_091672848.1 or WP_091673478.1 | -
PG120abcpp: Phosphatidylglycerol transport via ABC system (n-C12:0, periplasm) | ATP [cytosol] + H2O [cytosol] + Phosphatidylglycerol (didodecanoyl, n-C12:0) [cytosol] -> ADP [cytosol] + H+ [cytosol] + Phosphate [cytosol] + Phosphatidylglycerol (didodecanoyl, n-C12:0) [periplasm] | several | - | WP_091661261.1 or WP_091672848.1 or WP_091673478.1 | -
PG140abcpp: Phosphatidylglycerol transport via ABC system (n-C14:0, periplasm) | ATP [cytosol] + H2O [cytosol] + Phosphatidylglycerol (ditetradecanoyl, n-C14:0) [cytosol] -> ADP [cytosol] + H+ [cytosol] + Phosphate [cytosol] + Phosphatidylglycerol (ditetradecanoyl, n-C14:0) [periplasm] | several | - | WP_091661261.1 or WP_091672848.1 or WP_091673478.1 | -
PG141abcpp: Phosphatidylglycerol transport via ABC system (n-C14:1, periplasm) | ATP [cytosol] + H2O [cytosol] + Phosphatidylglycerol (ditetradec-7-enoyl, n-C14:1) [cytosol] -> ADP [cytosol] + H+ [cytosol] + Phosphate [cytosol] + Phosphatidylglycerol (ditetradec-7-enoyl, n-C14:1) [periplasm] | several | - | WP_091661261.1 or WP_091672848.1 or WP_091673478.1 | -
PG160abcpp: Phosphatidylglycerol transport via ABC system (n-C16:0, periplasm) | ATP [cytosol] + H2O [cytosol] + Phosphatidylglycerol (dihexadecanoyl, n-C16:0) [cytosol] -> ADP [cytosol] + H+ [cytosol] + Phosphate [cytosol] + Phosphatidylglycerol (dihexadecanoyl, n-C16:0) [periplasm] | several | - | WP_091661261.1 or WP_091672848.1 or WP_091673478.1 | -
PG161abcpp: Phosphatidylglycerol transport via ABC system (n-C16:1, periplasm) | ATP [cytosol] + H2O [cytosol] + Phosphatidylglycerol (dihexadec-9-enoyl, n-C16:1) [cytosol] -> ADP [cytosol] + H+ [cytosol] + Phosphate [cytosol] + Phosphatidylglycerol (dihexadec-9-enoyl, n-C16:1) [periplasm] | several | - | WP_091661261.1 or WP_091672848.1 or WP_091673478.1 | -
PG180abcpp: Phosphatidylglycerol transport via ABC system (n-C18:0, periplasm) | ATP [cytosol] + H2O [cytosol] + Phosphatidylglycerol (dioctadecanoyl, n-C18:0) [cytosol] -> ADP [cytosol] + H+ [cytosol] + Phosphate [cytosol] + Phosphatidylglycerol (dioctadecanoyl, n-C18:0) [periplasm] | several | - | WP_091661261.1 or WP_091672848.1 or WP_091673478.1 | -
PG181abcpp: Phosphatidylglycerol transport via ABC system (n-C18:1, periplasm) | ATP [cytosol] + H2O [cytosol] + Phosphatidylglycerol (dioctadec-11-enoyl, n-C18:1) [cytosol] -> ADP [cytosol] + H+ [cytosol] + Phosphate [cytosol] + Phosphatidylglycerol (dioctadec-11-enoyl, n-C18:1) [periplasm] | several | - | WP_091661261.1 or WP_091672848.1 or WP_091673478.1 | -
PGP160abcpp: Phosphatidylglycerophosphate transport via ABC system (n-C16:0, periplasm) | ATP [cytosol] + H2O [cytosol] + Phosphatidylglycerophosphate (dihexadecanoyl, n-C16:0) [cytosol] -> ADP [cytosol] + H+ [cytosol] + Phosphate [cytosol] + Phosphatidylglycerophosphate (dihexadecanoyl, n-C16:0) [periplasm] | several | - | WP_091661261.1 or WP_091665883.1 or WP_091672848.1 or WP_091673478.1 | -
PHEMEabcpp: Protoheme transport via ABC system (periplasm) | ATP [cytosol] + H2O [cytosol] + Protoheme [cytosol] -> ADP [cytosol] + H+ [cytosol] + Phosphate [cytosol] + Protoheme [periplasm] | several | 3.6.3.41 | - | -
PHENOLt2pp: Phenol transport in via proton symport (periplasm) | H+ [periplasm] + Phenol [periplasm] -> H+ [cytosol] + Phenol [cytosol] | several | - | - | -
PPA_1pp: Inorganic diphosphatase (one proton translocation) (periplasm) | H2O [cytosol] + Diphosphate [cytosol] -> 2 Phosphate [cytosol] + H+ [periplasm] | several | 3.6.1.1 | WP_091668809.1 | -
PPAt2pp: H+/Propionate symporter (periplasm) | H+ [periplasm] + Propionate (n-C3:0) [periplasm] -> H+ [cytosol] + Propionate (n-C3:0) [cytosol] | several | - | WP_091667333.1 | -
PPAt4pp: Na+/Propionate symporter (periplasm) | Sodium [periplasm] + Propionate (n-C3:0) [periplasm] -> Sodium [cytosol] + Propionate (n-C3:0) [cytosol] | several | - | WP_091667333.1 | -
PROGLYabcpp: L-Prolinylglycine (Pro-Gly) transport via ABC system (periplasm) | ATP [cytosol] + H2O [cytosol] + L-Prolinylglycine [periplasm] -> ADP [cytosol] + H+ [cytosol] + Phosphate [cytosol] + L-Prolinylglycine [cytosol] | several | - | (WP_091659740.1 and WP_091665930.1 and WP_091665964.1 and WP_091667150.1 and WP_091667153.1) or (WP_091665930.1 and WP_091665964.1 and WP_091667147.1 and WP_091667150.1 and WP_091667153.1) or (WP_091665964.1 and WP_091665966.1 and WP_091667147.1 and WP_091667150.1 and WP_091667153.1) | -
PROt2rpp: L-proline reversible transport via proton symport (periplasm) | H+ [periplasm] + L-Proline [periplasm] <-> H+ [cytosol] + L-Proline [cytosol] | several | - | - | -
PROt4pp: Na+/Proline-L symporter (periplasm) | Sodium [periplasm] + L-Proline [periplasm] -> Sodium [cytosol] + L-Proline [cytosol] | several | - | WP_091665315.1 | -
PTRCt2pp: Putrescine transport in via proton symport | H+ [periplasm] + Putrescine [periplasm] -> H+ [cytosol] + Putrescine [cytosol] | several | - | WP_091659084.1 | -
P_XYLtpp: P XYLtpp | P-methyltoluene [periplasm] <-> P-methyltoluene [cytosol] | several | - | - | -
PYRt4pp: Pyruvate transport via sodium symport | Sodium [periplasm] + Pyruvate [periplasm] -> Sodium [cytosol] + Pyruvate [cytosol] | several | - | WP_091667333.1 | -
RIBabcpp: D-ribose transport via ABC system (periplasm) | ATP [cytosol] + H2O [cytosol] + D-Ribose [periplasm] -> ADP [cytosol] + H+ [cytosol] + Phosphate [cytosol] + D-Ribose [cytosol] | several | 3.6.3.17 | WP_091664742.1 or (WP_091662313.1 and WP_091662316.1 and WP_091672789.1) or (WP_091662316.1 and WP_091669930.1 and WP_091672789.1) or (WP_091662310.1 and WP_091662313.1 and WP_091662316.1 and WP_091672789.1) | -
SALCHS4abcpp: Salmochelin S4 transport via ABC system periplasm | ATP [cytosol] + H2O [cytosol] + Salmochelin-S4 [cytosol] -> ADP [cytosol] + H+ [cytosol] + Phosphate [cytosol] + Salmochelin-S4 [periplasm] | several | - | WP_091665885.1 | -
SULFACabcpp: Sulfoacetate transport via ABC system (periplasm) | ATP [cytosol] + H2O [cytosol] + Sulfoacetate [periplasm] -> ADP [cytosol] + H+ [cytosol] + Phosphate [cytosol] + Sulfoacetate [cytosol] | several | - | WP_091665745.1 and WP_091665749.1 and WP_091666141.1 | -
TARTRDtpp: D Tartrate facilitated transport periplasm | D-tartrate [periplasm] <-> D-tartrate [cytosol] | several | - | - | -
TAURabcpp: Taurine transport via ABC system (periplasm) | ATP [cytosol] + H2O [cytosol] + Taurine [periplasm] -> ADP [cytosol] + H+ [cytosol] + Phosphate [cytosol] + Taurine [cytosol] | several | 3.6.3.36 | (WP_091661322.1 and WP_091661325.1 and WP_091661328.1) or (WP_091665745.1 and WP_091665749.1 and WP_091666141.1) | -
TYRt2rpp: L-tyrosine reversible transport via proton symport (periplasm) | H+ [periplasm] + L-Tyrosine [periplasm] <-> H+ [cytosol] + L-Tyrosine [cytosol] | several | - | WP_091658863.1 | -
URAt2pp: Uracil transport in via proton symport (periplasm) | H+ [periplasm] + Uracil [periplasm] -> H+ [cytosol] + Uracil [cytosol] | several | - | WP_091655930.1 | -
UREAtpp: Urea transport via facilitate diffusion (periplasm) | Urea [periplasm] <-> Urea [cytosol] | several | - | WP_091671905.1 | -
URIt2pp: Uridine transport in via proton symport (periplasm) | H+ [periplasm] + Uridine [periplasm] <-> H+ [cytosol] + Uridine [cytosol] | several | - | - | -
VALabcpp: L-valine transport via ABC system (periplasm) | ATP [cytosol] + H2O [cytosol] + L-Valine [periplasm] -> ADP [cytosol] + H+ [cytosol] + Phosphate [cytosol] + L-Valine [cytosol] | several | - | (WP_091656514.1 and WP_091656519.1 and WP_091663517.1 and WP_091663526.1 and WP_091672864.1) or (WP_091656514.1 and WP_091656519.1 and WP_091663517.1 and WP_091666375.1 and WP_091672864.1) or (WP_091656514.1 and WP_091663517.1 and WP_091663522.1 and WP_091666375.1 and WP_091672864.1) | -
VALt2rpp: L-valine reversible transport via proton symport (periplasm) | H+ [periplasm] + L-Valine [periplasm] <-> H+ [cytosol] + L-Valine [cytosol] | several | - | - | -
ARGabcpp: L-arginine transport via ABC system (periplasm) | ATP [cytosol] + H2O [cytosol] + L-Arginine [periplasm] -> ADP [cytosol] + L-Arginine [cytosol] + H+ [cytosol] + Phosphate [cytosol] | several | 3.6.3.21 | WP_091669285.1 and WP_091669287.1 | -
ARGt3pp: L-arginine transport out via proton antiport (cytoplasm to periplasm) | L-Arginine [cytosol] + H+ [periplasm] -> H+ [cytosol] + L-Arginine [periplasm] | several | - | WP_091673481.1 | -
ASO4rt2rpp: Arsenate reversible transport via symport (periplasm) | H+ [periplasm] + Arsenate [periplasm] <-> Arsenate [cytosol] + H+ [cytosol] | several | - | WP_091666624.1 | -
ASO4t4pp: Arsenate transporter via sodium antiport (periplasm) | Arsenate [cytosol] + Sodium [periplasm] -> Sodium [cytosol] + Arsenate [periplasm] | several | - | - | -
CYSabcpp: L-cysteine uptake via ABC system (periplasm) | ATP [cytosol] + H2O [cytosol] + L-Cysteine [periplasm] -> ADP [cytosol] + L-Cysteine [cytosol] + H+ [cytosol] + Phosphate [cytosol] | several | 3.6.3.21 | - | -
CYStpp: L-cysteine export via facilitated transport | L-Cysteine [cytosol] -> L-Cysteine [periplasm] | several | - | WP_091667191.1 | -
GTHRDabc2pp: Glutathione export via ABC system (cytoplasm to periplasm) | ATP [cytosol] + Reduced glutathione [cytosol] + H2O [cytosol] -> ADP [cytosol] + H+ [cytosol] + Phosphate [cytosol] + Reduced glutathione [periplasm] | several | - | WP_091666040.1 | -
GTHRDabcpp: Reduced glutathione via ABC system (periplasm) | ATP [cytosol] + H2O [cytosol] + Reduced glutathione [periplasm] -> ADP [cytosol] + Reduced glutathione [cytosol] + H+ [cytosol] + Phosphate [cytosol] | several | - | WP_091665801.1 and WP_091665806.1 and WP_091665923.1 and WP_091667147.1 | -
LYSabcpp: L-lysine transport via ABC system (periplasm) | ATP [cytosol] + H2O [cytosol] + L-Lysine [periplasm] -> ADP [cytosol] + H+ [cytosol] + L-Lysine [cytosol] + Phosphate [cytosol] | several | 3.6.3.21 | WP_091669285.1 and WP_091669287.1 | -
LYSt3pp: L-lysine transport out via proton antiport (cytoplasm to periplasm) | L-Lysine [cytosol] + H+ [periplasm] -> H+ [cytosol] + L-Lysine [periplasm] | several | - | WP_091659771.1 or WP_091673481.1 | -
MELIBt2pp: Melibiose transport in via symport (periplasm) | H+ [periplasm] + Melibiose [periplasm] -> H+ [cytosol] + Melibiose [cytosol] | several | - | WP_091660262.1 | -
MELIBt3ipp: Melibiose transport in via antiport (periplasm) | Melibiose [cytosol] + H+ [periplasm] -> H+ [cytosol] + Melibiose [periplasm] | several | - | WP_091661030.1 | -
THRabcpp: L-threonine transport via ABC system (periplasm) | ATP [cytosol] + H2O [cytosol] + L-Threonine [periplasm] -> ADP [cytosol] + H+ [cytosol] + Phosphate [cytosol] + L-Threonine [cytosol] | several | - | (WP_091656514.1 and WP_091656519.1 and WP_091663517.1 and WP_091663526.1 and WP_091672864.1) or (WP_091656514.1 and WP_091656519.1 and WP_091663517.1 and WP_091666375.1 and WP_091672864.1) or (WP_091656514.1 and WP_091663517.1 and WP_091663522.1 and WP_091666375.1 and WP_091672864.1) | -
THRt2pp: L-threonine efflux transport via proton antiport (periplasm) | L-Threonine [cytosol] + H+ [periplasm] -> H+ [cytosol] + L-Threonine [periplasm] | several | - | WP_091660647.1 | -

Genes: WP_091661058.1, WP_091667333.1, WP_091659740.1, WP_091665930.1, WP_091665964.1, WP_091667150.1, WP_091667153.1, WP_091667147.1, WP_091665966.1, WP_091661030.1, WP_091669285.1, WP_091669287.1, WP_091673481.1, WP_091666624.1, WP_091665745.1, WP_091665749.1, WP_091666141.1, WP_091664815.1, WP_091664818.1, WP_091664820.1, WP_091667191.1, WP_091657888.1, WP_091661322.1, WP_091661325.1, WP_091661328.1, WP_091655997.1, WP_091665885.1, WP_091669162.1, WP_091672460.1, WP_091662899.1, WP_091666435.1, WP_091669211.1, WP_091673626.1, WP_091662316.1, WP_091669930.1, WP_091672789.1, WP_091662310.1, WP_091662313.1, WP_091655800.1, WP_091658520.1, WP_091662929.1, WP_091670935.1, WP_091662654.1, WP_091671905.1, WP_091666040.1, WP_091665801.1, WP_091665806.1, WP_091665923.1, WP_091671196.1, WP_091656514.1, WP_091656519.1, WP_091663517.1, WP_091663526.1, WP_091672864.1, WP_091666375.1, WP_091663522.1, WP_091662178.1, WP_091659771.1, WP_091660262.1, WP_091661261.1, WP_091672848.1, WP_091673478.1, WP_091665883.1, WP_091668809.1, WP_091665315.1, WP_091659084.1, WP_091664742.1, WP_091660647.1, WP_091658863.1, WP_091655930.1